AGORA2 Streptococcus bovis ATCC 700338: Urea cycle
Organism: Streptococcus bovis ATCC 700338
5 reactions and 4 genes.

- Acetyl-CoA + L-glutamate => N-acetyl-L-glutamate(2-) + CoA + H+ in the cytosol. N-acetylglutamate synthase (EC 2.3.1.1), encoded by 864569.5.75_19_1.peg or 864569.5.75_19_1.peg.
- N(2)-acetyl-L-ornithine + H2O <=> Acetate + Ornithine in the cytosol. Acetylornithine deacetylase, reversible (EC 3.5.1.14, 3.5.1.16), encoded by 864569.5.77_8.peg.
- Carbamoyl phosphate + Ornithine <=> L-citrulline + H+ + phosphate in the cytosol. ornithine carbamoyltransferase (EC 2.1.3.3), encoded by 864569.5.1981_21.peg.
- 2-acetamido-5-oxopentanoate + NADP+ + phosphate <=> N-acetyl-L-gamma-glutamyl phosphate(3-) + H+ + NADPH in the cytosol. N-acetyl-g-glutamyl-phosphate reductase (EC 1.2.1.38), encoded by 864569.5.76_5.peg.
- L-Glutamate 5-semialdehyde => 1-Pyrroline-5-carboxylate + H2O + H+ in the cytosol. L-Glutamate 5-Semialdehyde Dehydratase (Spontaneous), no gene assigned.